Lipopolysaccharide biosynthesis in Aureibaculum marinum

Class: Bacterial outer membrane biogenesis. Proteins placed by automatic annotation (unreviewed entries).

Member: 3-deoxy-8-phosphooctulonate synthase (EC 2.5.1.55). Genes: EGM88_08830 (A0A3N4PAD1)
  D-arabinose 5-phosphate + phosphoenolpyruvate + H2O = 3-deoxy-alpha-D-manno-2-octulosonate-8-phosphate + phosphate [RHEA:14053]
